Molybdopterin biosynthesis in Solilutibacter silvestris

Class: Cofactor biosynthesis. Proteins placed by automatic annotation (unreviewed entries).

Member: molybdopterin synthase (EC 2.8.1.12). Genes: Lysil_1104 (A0A2K1Q364)
  2 [molybdopterin-synthase sulfur-carrier protein]-C-terminal-Gly-aminoethanethioate + cyclic pyranopterin phosphate + H2O = molybdopterin + 2 [molybdopterin-synthase sulfur-carrier protein]-C-terminal Gly-Gly + 2 H(+) [RHEA:26333]
Member: molybdopterin molybdotransferase (EC 2.10.1.1). Genes: Lysil_1108 (A0A2K1Q350), Lysil_1106 (A0A2K1Q3D8)
  adenylyl-molybdopterin + molybdate = Mo-molybdopterin + AMP + H(+) [RHEA:35047]
Member: GTP 3',8-cyclase (EC 4.1.99.22). Genes: moaA (Lysil_1109, A0A2K1Q356)
  GTP + AH2 + S-adenosyl-L-methionine = (8S)-3',8-cyclo-7,8-dihydroguanosine 5'-triphosphate + 5'-deoxyadenosine + L-methionine + A + H(+) [RHEA:49576]
Member: cyclic pyranopterin monophosphate synthase (EC 4.6.1.17). Genes: Lysil_1110 (A0A2K1Q3A0)
  (8S)-3',8-cyclo-7,8-dihydroguanosine 5'-triphosphate = cyclic pyranopterin phosphate + diphosphate [RHEA:49580]
